Organism: Caballeronia arationis. Proteins placed by automatic annotation (unreviewed entries).

Sub-pathway: protoheme from protoporphyrin-IX
Step 1 of 1: protoporphyrin ferrochelatase (EC 4.98.1.1); coproporphyrin ferrochelatase (EC 4.99.1.9). Genes: hemH (SAMN05446927_5978, A0A7Z7IB14)
  heme b + 2 H(+) = protoporphyrin IX + Fe(2+) [RHEA:22584]
  Fe-coproporphyrin III + 2 H(+) = coproporphyrin III + Fe(2+) [RHEA:49572]

Not placed at a step:
Other members. Genes: SAMN05446927_5733 (A0A7Z7IBI8)

Pathway: protoheme biosynthesis (porphyrin-containing compound metabolism) in Caballeronia arationis.
